Pathway: Starch and sucrose metabolism - Svornostia abyssi
KEGG pathway pbaj00500
Organism: Svornostia abyssi (Prokaryotes > Bacteria > Actinomycetota > Svornostia)
The steps and any description are KEGG's general ones. This genome's genes are matched to them by orthology.
Class: Metabolism > Carbohydrate metabolism

Reactions
Amylose <=> Starch (R02110, EC 2.4.1.18). Catalysed by 1,4-alpha-glucan branching enzyme: LRS13_11700.
D-Glucose 1-phosphate => UDP-glucose. UTP + D-Glucose 1-phosphate <=> Diphosphate + UDP-glucose (R00289, EC 2.7.7.9). Catalysed by UTP--glucose-1-phosphate uridylyltransferase: LRS13_02265.
D-Glucose 1-phosphate => CDP-glucose. CTP + D-Glucose 1-phosphate <=> Diphosphate + CDP-glucose (R00956, EC 2.7.7.33). Catalysed by glucose-1-phosphate cytidylyltransferase: rfbF (LRS13_00855).
D-Glucose => D-Glucose 6-phosphate. ATP + D-Glucose <=> ADP + D-Glucose 6-phosphate (R00299, EC 2.7.1.2). Catalysed by glucokinase: LRS13_06060, LRS13_11365.
D-Glucose + ADP-glucose => alpha,alpha-Trehalose. ADP-glucose + D-Glucose <=> alpha,alpha-Trehalose + ADP (R08946, EC 2.4.1.245). Catalysed by trehalose synthase: LRS13_03545, LRS13_17155.
alpha,alpha-Trehalose => D-Glucose. alpha,alpha-Trehalose + H2O <=> 2 D-Glucose (R00010, EC 3.2.1.28). Catalysed by alpha,alpha-trehalase: LRS13_11340.
D-Glucose + UDP-glucose => alpha,alpha-Trehalose. UDP-glucose + D-Glucose <=> alpha,alpha-Trehalose + UDP (R11306, EC 2.4.1.245). Catalysed by trehalose synthase: LRS13_03545, LRS13_17155.
D-Glucose 6-phosphate <=> D-Fructose 6-phosphate (R00771, EC 5.3.1.9). Catalysed by glucose-6-phosphate isomerase: pgi (LRS13_06065); glucose/mannose-6-phosphate isomerase: LRS13_12160.
UDP-glucose + D-Glucose 6-phosphate => alpha,alpha'-Trehalose 6-phosphate. UDP-glucose + alpha-D-Glucose 6-phosphate <=> UDP + alpha,alpha'-Trehalose 6-phosphate (R02737, EC 2.4.1.15). Catalysed by trehalose 6-phosphate synthase: LRS13_03550.
alpha,alpha'-Trehalose 6-phosphate => alpha,alpha-Trehalose. alpha,alpha'-Trehalose 6-phosphate + H2O <=> alpha,alpha-Trehalose + Orthophosphate (R02778, EC 3.1.3.12). Catalysed by trehalose 6-phosphate phosphatase: otsB (LRS13_02310).
Cellobiose => D-Glucose. Cellobiose + H2O <=> 2 D-Glucose (R00306, EC 3.2.1.21). Catalysed by beta-glucosidase: LRS13_02425.
Cellodextrin => Cellobiose + D-Glucose. Cellodextrin + (n-2) H2O <=> (n-2) D-Glucose + Cellobiose (R02887, EC 3.2.1.21). Catalysed by beta-glucosidase: LRS13_02425.
D-Fructose => D-Fructose 6-phosphate. ATP + D-Fructose <=> ADP + D-Fructose 6-phosphate (R00760, EC 2.7.1.4). Catalysed by fructokinase: LRS13_05345.
beta-D-Glucoside => D-Glucose. beta-D-Glucoside + H2O <=> D-Glucose + ROH (R03527, EC 3.2.1.21). Catalysed by beta-glucosidase: LRS13_02425.
